One subsystem of Lactobacillus kisonensis DSM 19906 = JCM 15041 (Tjmoutinho/Lactobacillus), a genome-scale metabolic model of Lentilactobacillus kisonensis DSM 19906 = JCM 15041: 3 reactions and 2 genes.
The model file names no subsystems; reactions are grouped by the subsystem or pathway that their identifiers have in BiGG, VMH, KEGG or MetaCyc, so a group may be only a fragment of its pathway.

1. 1D-myo-Inositol 1-phosphate phosphohydrolase, EC 3.1.3.25
   H2O + Inositol 1-phosphate => Phosphate + L-Inositol  (cytosol)
   Genes: 1423766_._3_._peg_._1950

2. 1D-myo-Inositol 4-phosphate phosphohydrolase, EC 3.1.3.25
   H2O + Inositol 4-phosphate => Phosphate + L-Inositol  (cytosol)
   Genes: 1423766_._3_._peg_._1950

3. 3D-(3,5/4)-Trihydroxycyclohexane-1,2-dione acylhydrolase (decyclizing), EC 3.7.1.-, 3.7.1.22
   H2O + DKDI => H+ + 5-Deoxy glucuronic acid  (cytosol)
   Genes: 1423766_._3_._peg_._2002

Genes: 1423766_._3_._peg_._1950, 1423766_._3_._peg_._2002

Subsystem: Inositol phosphate metabolism